Pathway: Glycolysis / Gluconeogenesis - Paenibacillus stellifer
KEGG pathway pste00010
Organism: Paenibacillus stellifer (Prokaryotes > Bacteria > Bacilli > Paenibacillus)
Projected from a reference pathway through KEGG orthologs, so not all of it need apply to this organism.
Only part of this genome's gene assignments is listed here.
Class: Metabolism > Carbohydrate metabolism

[Glycolysis (Embden-Meyerhof pathway), glucose => pyruvate (module M00001, complete in this genome)]
(1) alpha-D-Glucose => alpha-D-Glucose 6-phosphate. ATP + alpha-D-Glucose <=> ADP + alpha-D-Glucose 6-phosphate (R01786, EC 2.7.1.2). Catalysed by glucokinase: PSTEL_01200.
(2) alpha-D-Glucose 6-phosphate <=> D-Fructose 6-phosphate (R13199, EC 5.3.1.9). Catalysed by glucose-6-phosphate isomerase: PSTEL_07040.
(3) D-Fructose 6-phosphate => D-Fructose 1,6-bisphosphate. ATP + D-Fructose 6-phosphate <=> ADP + D-Fructose 1,6-bisphosphate (R00756, EC 2.7.1.11). Catalysed by 6-phosphofructokinase 1: PSTEL_11010; 6-phosphofructokinase 2: PSTEL_10460.
(4) D-Fructose 1,6-bisphosphate <=> Glycerone phosphate + D-Glyceraldehyde 3-phosphate (R01068, EC 4.1.2.13). Catalysed by fructose-bisphosphate aldolase, class I: PSTEL_10220; fructose-bisphosphate aldolase, class II: PSTEL_00970.
(5) Glycerone phosphate <=> D-Glyceraldehyde 3-phosphate. D-Glyceraldehyde 3-phosphate <=> Glycerone phosphate (R01015, EC 5.3.1.1). Catalysed by triosephosphate isomerase (TIM): tpiA (PSTEL_01265).
(6) D-Glyceraldehyde 3-phosphate <=> 3-Phospho-D-glyceroyl phosphate. D-Glyceraldehyde 3-phosphate + Orthophosphate + NAD+ <=> 3-Phospho-D-glyceroyl phosphate + NADH + H+ (R01061, EC 1.2.1.12). Catalysed by glyceraldehyde 3-phosphate dehydrogenase (phosphorylating): PSTEL_01255, PSTEL_14355.
(7) 3-Phospho-D-glyceroyl phosphate <=> 3-Phospho-D-glycerate. ATP + 3-Phospho-D-glycerate <=> ADP + 3-Phospho-D-glyceroyl phosphate (R01512, EC 2.7.2.3). Catalysed by phosphoglycerate kinase: pgk (PSTEL_01260).
(8) 3-Phospho-D-glycerate <=> 2-Phospho-D-glycerate. 2-Phospho-D-glycerate <=> 3-Phospho-D-glycerate (R01518, EC 5.4.2.11, 5.4.2.12). Catalysed by 2,3-bisphosphoglycerate-dependent phosphoglycerate mutase: PSTEL_13930, gpmA (PSTEL_21455); 2,3-bisphosphoglycerate-independent phosphoglycerate mutase: PSTEL_01270.
(9) 2-Phospho-D-glycerate <=> Phosphoenolpyruvate. 2-Phospho-D-glycerate <=> Phosphoenolpyruvate + H2O (R00658, EC 4.2.1.11). Catalysed by enolase 1/2/3: eno (PSTEL_01275).
(10) Phosphoenolpyruvate => Pyruvate. ATP + Pyruvate <=> ADP + Phosphoenolpyruvate (R00200, EC 2.7.1.40). Catalysed by pyruvate kinase: PSTEL_10015, PSTEL_17915.

[Pyruvate oxidation, pyruvate => acetyl-CoA (module M00307, complete in this genome)]
(1) Pyruvate + Thiamin diphosphate => 2-(alpha-Hydroxyethyl)thiamine diphosphate. Pyruvate + Thiamin diphosphate <=> 2-(alpha-Hydroxyethyl)thiamine diphosphate + CO2 (R00014, EC 1.2.4.1). Catalysed by pyruvate dehydrogenase E1 component subunit alpha: PSTEL_15570; pyruvate dehydrogenase E1 component subunit beta: PSTEL_15565.
(2) 2-(alpha-Hydroxyethyl)thiamine diphosphate + Enzyme N6-(lipoyl)lysine <=> [Dihydrolipoyllysine-residue acetyltransferase] S-acetyldihydrolipoyllysine + Thiamin diphosphate (R03270, EC 1.2.4.1). Catalysed by pyruvate dehydrogenase E1 component subunit alpha: PSTEL_15570; pyruvate dehydrogenase E1 component subunit beta: PSTEL_15565.
(3) [Dihydrolipoyllysine-residue acetyltransferase] S-acetyldihydrolipoyllysine <=> Acetyl-CoA + Enzyme N6-(dihydrolipoyl)lysine. Acetyl-CoA + Enzyme N6-(dihydrolipoyl)lysine <=> CoA + [Dihydrolipoyllysine-residue acetyltransferase] S-acetyldihydrolipoyllysine (R02569, EC 2.3.1.12). Catalysed by pyruvate dehydrogenase E2 component (dihydrolipoyllysine-residue acetyltransferase): PSTEL_15560.
Alternative to steps 1-3: Pyruvate => Acetyl-CoA. Pyruvate + CoA + NAD+ <=> Acetyl-CoA + CO2 + NADH + H+ (R00209, EC 1.2.1.104). Catalysed by pyruvate dehydrogenase E1 component subunit alpha: PSTEL_15570; pyruvate dehydrogenase E1 component subunit beta: PSTEL_15565; dihydrolipoyl dehydrogenase: PSTEL_15555, PSTEL_18065; pyruvate dehydrogenase E2 component (dihydrolipoyllysine-residue acetyltransferase): PSTEL_15560. Alternatively: 2 Reduced ferredoxin + Acetyl-CoA + CO2 + 2 H+ <=> 2 Oxidized ferredoxin + Pyruvate + CoA (R01196, EC 1.2.7.1). Catalysed by pyruvate ferredoxin oxidoreductase alpha subunit: PSTEL_15965; pyruvate ferredoxin oxidoreductase gamma subunit: PSTEL_15970.
(4) Enzyme N6-(dihydrolipoyl)lysine <=> Enzyme N6-(lipoyl)lysine. Enzyme N6-(dihydrolipoyl)lysine + NAD+ <=> Enzyme N6-(lipoyl)lysine + NADH + H+ (R07618, EC 1.8.1.4). Catalysed by dihydrolipoyl dehydrogenase: PSTEL_15555, PSTEL_18065.

[Further reactions]
D-Fructose 1,6-bisphosphate => D-Fructose 6-phosphate. D-Fructose 1,6-bisphosphate + H2O <=> D-Fructose 6-phosphate + Orthophosphate (R00762, EC 3.1.3.11). Catalysed by fructose-1,6-bisphosphatase II: glpX (PSTEL_06280).
alpha-D-Glucose <=> beta-D-Glucose (R01602, EC 5.1.3.3). Catalysed by aldose 1-epimerase: PSTEL_12525, PSTEL_22475.
beta-D-Glucose => beta-D-Glucose 6-phosphate. ATP + beta-D-Glucose <=> ADP + beta-D-Glucose 6-phosphate (R01600, EC 2.7.1.2). Catalysed by glucokinase: PSTEL_01200.
alpha-D-Glucose 6-phosphate <=> beta-D-Glucose 6-phosphate (R02739, EC 5.3.1.9). Catalysed by glucose-6-phosphate isomerase: PSTEL_07040.
alpha-D-Glucose 6-phosphate <=> beta-D-Fructose 6-phosphate (R02740, EC 5.3.1.9). Catalysed by glucose-6-phosphate isomerase: PSTEL_07040.
Acetate => Acetyl-CoA. ATP + Acetate + CoA <=> AMP + Diphosphate + Acetyl-CoA (R00235, EC 6.2.1.1). Catalysed by acetyl-CoA synthetase: PSTEL_05335.
Acetaldehyde <=> Acetate. Acetaldehyde + NAD+ + H2O <=> Acetate + NADH + H+ (R00710, EC 1.2.1.3). Catalysed by aldehyde dehydrogenase (NAD+): PSTEL_05215.
(S)-Lactate <=> Pyruvate. (S)-Lactate + NAD+ <=> Pyruvate + NADH + H+ (R00703, EC 1.1.1.27). Catalysed by L-lactate dehydrogenase: ldh (PSTEL_02395), PSTEL_15200.
Ethanol <=> Acetaldehyde. Ethanol + NADP+ <=> Acetaldehyde + NADPH + H+ (R00746, EC 1.1.1.2). Catalysed by alcohol dehydrogenase (NADP+): PSTEL_08100.
Ethanol <=> Acetaldehyde. Ethanol + NAD+ <=> Acetaldehyde + NADH + H+ (R00754, EC 1.1.1.1). Catalysed by S-(hydroxymethyl)glutathione dehydrogenase / alcohol dehydrogenase: PSTEL_02600; acetaldehyde dehydrogenase / alcohol dehydrogenase: PSTEL_18425.
D-Glucose 1-phosphate <=> alpha-D-Glucose 6-phosphate (R00959, EC 5.4.2.2). Catalysed by phosphoglucomutase: PSTEL_25140.
D-Glucose => alpha-D-Glucose 6-phosphate. Protein N(pi)-phospho-L-histidine + D-Glucose <=> Protein histidine + alpha-D-Glucose 6-phosphate (R02738, EC 2.7.1.199). Catalysed by glucose PTS system EIICBA or EIICB component: PSTEL_08890, PSTEL_12195.
Salicin 6-phosphate => beta-D-Glucose 6-phosphate. Salicin 6-phosphate + H2O <=> Salicyl alcohol + beta-D-Glucose 6-phosphate (R05134, EC 3.2.1.86). Catalysed by 6-phospho-beta-glucosidase: PSTEL_24770; 6-phospho-beta-glucosidase: PSTEL_22655.
Arbutin 6-phosphate => beta-D-Glucose 6-phosphate. Arbutin 6-phosphate + H2O <=> Hydroquinone + beta-D-Glucose 6-phosphate (R05133, EC 3.2.1.86). Catalysed by 6-phospho-beta-glucosidase: PSTEL_24770; 6-phospho-beta-glucosidase: PSTEL_22655.

[Modules complete in this genome]
Glycolysis, core module involving three-carbon compounds (M00002)
Glycolysis (Embden-Meyerhof pathway), glucose => pyruvate (M00001)
Pyruvate oxidation, pyruvate => acetyl-CoA (M00307)
